# Lipid metabolism > sphingolipid biosynthesis > sphingolipid fatty acid 2-hydroxylase (FAH)

Organism: Lupinus albus
Source: MapMan bin assignment (PLAZA 5.0)

Genes assigned to this bin (5):
Lalb_Chr20g0120161, Lalb_Chr07g0189041, Lalb_Chr12g0208771, Lalb_Chr13g0291471, Lalb_Chr13g0291461

Identifier: 5.4.11
Parent bin: Lipid metabolism > sphingolipid biosynthesis
